A KEGG organism pathway
Organism: Luteipulveratus mongoliensis (Prokaryotes > Bacteria > Actinomycetota > Luteipulveratus)
The steps and any description are KEGG's general ones. This genome's genes are matched to them by orthology.

[Genes]
* VV02_07150: polyphosphate kinase [K00937; EC 2.7.4.1]
* VV02_18335: polynucleotide phosphorylase [K00962; EC 2.7.7.8]
* VV02_02500: RNA nucleotidyltransferase [K00970; EC 2.7.7.19]
* eno (VV02_08875): enolase [K01689; EC 4.2.1.11]
* VV02_19620: transcription termination factor Rho [K03628]
* VV02_16175: DEAD/DEAH box helicase [K03654; EC 5.6.2.4]
* dnaK (VV02_05685): molecular chaperone DnaK [K04043]
* groEL (VV02_08000): molecular chaperone GroEL [K04077; EC 5.6.1.7]
* groEL (VV02_09460): molecular chaperone GroEL [K04077; EC 5.6.1.7]
* VV02_18235: ribonuclease J [K12574; EC 3.1.-.-]
* VV02_11365: polyphosphate kinase [K22468; EC 2.7.4.34]

Name of this pathway: RNA degradation - Luteipulveratus mongoliensis
KEGG pathway lmoi03018
Class: Genetic Information Processing > Folding, sorting and degradation
